Protein translocation > endoplasmic reticulum > co-translational insertion system > SRP (signal recognition particle) receptor complex > component SR-beta
Lotus japonicus, MapMan bin assignment (PLAZA 5.0)

Identifier: 23.3.1.2.2
Parent bin: Protein translocation > endoplasmic reticulum > co-translational insertion system > SRP (signal recognition particle) receptor complex

Genes assigned to this bin (1):
- Lj2g0023712
